# Protein modification > phosphorylation > protein kinase (VPS15)

Organism: Amborella trichopoda
Source: MapMan bin assignment (PLAZA 5.0)

Genes assigned to this bin (1):
- ATR0730G043

Identifier: 18.4.18
Parent bin: Protein modification > phosphorylation
